Regulon: maker-scaffold4141-snap-gene-0.17 targets
Species: Eragrostis tef
Database: PlantRegMap
Method: promoter motif matches that lie in conserved elements or pass the FunTFBS conservation filter

Targets with a functional binding site (FunTFBS) (68):
augustus_masked-scaffold1068-abinit-gene-2.0 augustus_masked-scaffold12125-abinit-gene-0.1 augustus_masked-scaffold233-abinit-gene-0.6 augustus_masked-scaffold2449-abinit-gene-0.2 augustus_masked-scaffold2528-abinit-gene-0.5 augustus_masked-scaffold2913-abinit-gene-3.6 augustus_masked-scaffold3279-abinit-gene-0.5 augustus_masked-scaffold3358-abinit-gene-0.10 augustus_masked-scaffold517-abinit-gene-0.5 augustus_masked-scaffold5851-abinit-gene-1.0 augustus_masked-scaffold6040-abinit-gene-1.2 maker-scaffold10158-snap-gene-0.26 maker-scaffold1021-snap-gene-0.23 maker-scaffold115-snap-gene-2.42 maker-scaffold1266-snap-gene-0.21 maker-scaffold1301-snap-gene-0.43 maker-scaffold13309-snap-gene-0.34 maker-scaffold1361-augustus-gene-1.49 maker-scaffold1365-augustus-gene-1.52 maker-scaffold14396-augustus-gene-0.22 maker-scaffold1642-augustus-gene-0.43 maker-scaffold1702-snap-gene-0.44 maker-scaffold1774-snap-gene-0.45 maker-scaffold2042-snap-gene-0.41 maker-scaffold2306-snap-gene-0.24
maker-scaffold2464-snap-gene-0.38 maker-scaffold2528-augustus-gene-1.35 maker-scaffold2676-augustus-gene-0.51 maker-scaffold2676-snap-gene-0.58 maker-scaffold2714-snap-gene-0.45 maker-scaffold2776-augustus-gene-1.16 maker-scaffold3272-snap-gene-0.41 maker-scaffold3322-augustus-gene-0.38 maker-scaffold3519-snap-gene-1.32 maker-scaffold372-snap-gene-2.44 maker-scaffold3772-augustus-gene-1.11 maker-scaffold3866-augustus-gene-0.42 maker-scaffold4053-snap-gene-0.44 maker-scaffold4117-augustus-gene-0.39 maker-scaffold4286-snap-gene-1.21 maker-scaffold4420-augustus-gene-0.26 maker-scaffold4438-augustus-gene-0.33 maker-scaffold468-augustus-gene-1.22 maker-scaffold4802-augustus-gene-1.21 maker-scaffold4866-snap-gene-1.3 maker-scaffold4904-snap-gene-1.19 maker-scaffold4954-snap-gene-0.6 maker-scaffold5152-snap-gene-0.34 maker-scaffold5550-snap-gene-2.15 maker-scaffold573-snap-gene-0.28
maker-scaffold5761-augustus-gene-1.16 maker-scaffold585-augustus-gene-1.53 maker-scaffold5896-snap-gene-0.29 maker-scaffold6052-snap-gene-0.46 maker-scaffold6198-snap-gene-1.23 maker-scaffold6345-snap-gene-0.43 maker-scaffold6897-augustus-gene-0.43 maker-scaffold6897-snap-gene-0.47 maker-scaffold7282-snap-gene-0.60 maker-scaffold7340-snap-gene-0.12 maker-scaffold7462-augustus-gene-0.33 maker-scaffold7933-augustus-gene-0.36 maker-scaffold832-augustus-gene-0.38 maker-scaffold8403-augustus-gene-0.28 maker-scaffold8810-snap-gene-1.12 maker-scaffold8987-augustus-gene-0.17 maker-scaffold913-augustus-gene-0.26 snap_masked-scaffold2592-abinit-gene-0.15

Targets with a motif in a conserved element (65):
augustus_masked-scaffold3083-abinit-gene-0.3, augustus_masked-scaffold9590-abinit-gene-0.5, maker-scaffold10010-snap-gene-0.17, maker-scaffold105-augustus-gene-4.52, maker-scaffold105-snap-gene-6.37, maker-scaffold10879-snap-gene-0.34, maker-scaffold1118-snap-gene-2.38, maker-scaffold11388-snap-gene-0.30, maker-scaffold11455-augustus-gene-0.7, maker-scaffold11828-augustus-gene-0.28, maker-scaffold12652-augustus-gene-0.15, maker-scaffold1292-augustus-gene-2.13, maker-scaffold1304-augustus-gene-1.46, maker-scaffold1319-snap-gene-0.22, maker-scaffold1391-snap-gene-0.33, maker-scaffold14142-snap-gene-0.36, maker-scaffold14372-snap-gene-0.13, maker-scaffold1452-snap-gene-0.46, maker-scaffold1579-snap-gene-0.44, maker-scaffold1669-snap-gene-3.43, maker-scaffold1810-snap-gene-0.19, maker-scaffold2081-snap-gene-0.13, maker-scaffold2205-snap-gene-1.47, maker-scaffold2312-snap-gene-0.32, maker-scaffold265-augustus-gene-0.7,
maker-scaffold2811-snap-gene-1.18, maker-scaffold2894-snap-gene-1.41, maker-scaffold2950-augustus-gene-1.45, maker-scaffold3004-augustus-gene-0.36, maker-scaffold3004-snap-gene-0.48, maker-scaffold3007-augustus-gene-1.43, maker-scaffold3116-augustus-gene-0.28, maker-scaffold3209-augustus-gene-0.30, maker-scaffold3566-snap-gene-0.24, maker-scaffold3667-augustus-gene-0.12, maker-scaffold3859-snap-gene-0.28, maker-scaffold3880-augustus-gene-0.32, maker-scaffold389-augustus-gene-2.36, maker-scaffold4222-augustus-gene-0.38, maker-scaffold4546-snap-gene-0.47, maker-scaffold458-snap-gene-2.34, maker-scaffold494-augustus-gene-0.23, maker-scaffold4967-snap-gene-1.26, maker-scaffold5081-snap-gene-0.49, maker-scaffold5168-snap-gene-0.5, maker-scaffold5168-snap-gene-0.6, maker-scaffold525-augustus-gene-3.44, maker-scaffold5709-augustus-gene-0.36, maker-scaffold5879-snap-gene-0.18, maker-scaffold6163-snap-gene-0.30,
maker-scaffold6986-augustus-gene-1.23, maker-scaffold7012-augustus-gene-0.25, maker-scaffold7369-snap-gene-0.37, maker-scaffold7842-snap-gene-1.45, maker-scaffold7924-augustus-gene-0.39, maker-scaffold7949-augustus-gene-0.32, maker-scaffold8000-snap-gene-0.25, maker-scaffold869-augustus-gene-0.26, maker-scaffold8893-augustus-gene-0.15, maker-scaffold90-snap-gene-0.51, maker-scaffold9510-augustus-gene-0.5, maker-scaffold9978-snap-gene-0.51, snap_masked-scaffold2788-abinit-gene-1.22, snap_masked-scaffold3368-abinit-gene-0.25, snap_masked-scaffold3405-abinit-gene-0.12
